A KEGG organism pathway
Organism: Rhynchophorus ferrugineus (red palm weevil) (Eukaryotes > Animals > Insects > Coleoptera)
Projected from a reference pathway through KEGG orthologs, so not all of it need apply to this organism.

Genes:
- Abca3 (143198579): ATP-binding cassette, subfamily A (ABC1), member 3 [K05643]
- 143201194: ATP-binding cassette, subfamily A (ABC1), member 3 [K05643]
- 143193962: ATP-binding cassette, subfamily A (ABC1), member 5 [K05648]
- 143201570: ATP-binding cassette, subfamily B (MDR/TAP), member 8 [K05655]
- 143193397: ATP-binding cassette, subfamily B (MDR/TAP), member 10 [K05657]
- Mdr50 (143198542): ATP-binding cassette, subfamily B (MDR/TAP), member 1 [K05658; EC 7.6.2.2]
- 143198543: ATP-binding cassette, subfamily B (MDR/TAP), member 1 [K05658; EC 7.6.2.2]
- ABCB7 (143202968): ATP-binding cassette, subfamily B (MDR/TAP), member 7 [K05662]
- 143193726: ATP-binding cassette sub-family C member 4-like isoform X1 [K05673]
- 143194122: ATP-binding cassette sub-family C member 4-like [K05673]
- 143202813: putative multidrug resistance-associated protein lethal(2)03659 isoform X1 [K05673]
- 143191534: ATP-binding cassette, subfamily C (CFTR/MRP), member 10 [K05674]
- ABCD (143193742): ATP-binding cassette, subfamily D (ALD), member 2 [K05676; EC 7.6.2.4]
- Pmp70 (143199965): ATP-binding cassette, subfamily D (ALD), member 3 [K05677; EC 7.6.2.4]
- 143191538: ATP-binding cassette, subfamily G (WHITE), member 4 [K05680]
- E23 (143203088): ATP-binding cassette, subfamily G (WHITE), member 2 [K05681]
- 143200143: ATP-binding cassette, subfamily G (WHITE), member 5 (sterolin 1) [K05683]
- 143200142: ATP-binding cassette, subfamily G (WHITE), member 8 (sterolin 2) [K05684]

Name of this pathway: ABC transporters - Rhynchophorus ferrugineus (red palm weevil)
KEGG pathway rfg02010
Class: Environmental Information Processing > Membrane transport
